# Citrate cycle (TCA cycle) - Paenibacillus cellulosilyticus
KEGG pathway pcel00020
Organism: Paenibacillus cellulosilyticus (Prokaryotes > Bacteria > Bacilli > Paenibacillus)
Derived from the reference map by orthology, which does not show that the pathway is active here.
Class: Metabolism > Carbohydrate metabolism

[Citrate cycle (TCA cycle, Krebs cycle) (module M00009, complete in this genome)]
(1) Acetyl-CoA + Oxaloacetate <=> Citrate. Citrate + CoA <=> Acetyl-CoA + H2O + Oxaloacetate (R00351, EC 2.3.3.1, 2.3.3.5). Catalysed by citrate synthase: citZ (HUB94_19790).
(2) Citrate <=> Isocitrate. Citrate <=> cis-Aconitate + H2O (R01325, EC 4.2.1.3). Catalysed by aconitate hydratase: acnA (HUB94_05945). Then: Isocitrate <=> cis-Aconitate + H2O (R01900, EC 4.2.1.3). Catalysed by aconitate hydratase: acnA. Alternatively: Citrate <=> Isocitrate (R01324, EC 4.2.1.3). Catalysed by aconitate hydratase: acnA.
(3) Isocitrate => 2-Oxoglutarate. Isocitrate + NADP+ <=> Oxalosuccinate + NADPH + H+ (R01899, EC 1.1.1.42). Catalysed by isocitrate dehydrogenase: icd (HUB94_19785). Then: Oxalosuccinate <=> 2-Oxoglutarate + CO2 (R00268, EC 1.1.1.42). Catalysed by isocitrate dehydrogenase: icd. Alternatively: Isocitrate + NADP+ <=> 2-Oxoglutarate + CO2 + NADPH + H+ (R00267, EC 1.1.1.42). Catalysed by isocitrate dehydrogenase: icd.
(4) 2-Oxoglutarate + Enzyme N6-(lipoyl)lysine => [Dihydrolipoyllysine-residue succinyltransferase] S-succinyldihydrolipoyllysine. 2-Oxoglutarate + Thiamin diphosphate <=> 3-Carboxy-1-hydroxypropyl-ThPP + CO2 (R00621, EC 1.2.4.2). Catalysed by 2-oxoglutarate dehydrogenase E1 component: HUB94_19965. Then: 3-Carboxy-1-hydroxypropyl-ThPP + Enzyme N6-(lipoyl)lysine <=> [Dihydrolipoyllysine-residue succinyltransferase] S-succinyldihydrolipoyllysine + Thiamin diphosphate (R03316, EC 1.2.4.2). Catalysed by 2-oxoglutarate dehydrogenase E1 component: HUB94_19965. Alternatively: 2-Oxoglutarate + Enzyme N6-(lipoyl)lysine <=> [Dihydrolipoyllysine-residue succinyltransferase] S-succinyldihydrolipoyllysine + CO2 (R01700, EC 1.2.4.2). Catalysed by 2-oxoglutarate dehydrogenase E1 component: HUB94_19965.
(5) [Dihydrolipoyllysine-residue succinyltransferase] S-succinyldihydrolipoyllysine <=> Succinyl-CoA + Enzyme N6-(dihydrolipoyl)lysine. Succinyl-CoA + Enzyme N6-(dihydrolipoyl)lysine <=> CoA + [Dihydrolipoyllysine-residue succinyltransferase] S-succinyldihydrolipoyllysine (R02570, EC 2.3.1.61). Catalysed by 2-oxoglutarate dehydrogenase E2 component (dihydrolipoamide succinyltransferase): odhB (HUB94_19960).
(6) Enzyme N6-(dihydrolipoyl)lysine <=> Enzyme N6-(lipoyl)lysine. Enzyme N6-(dihydrolipoyl)lysine + NAD+ <=> Enzyme N6-(lipoyl)lysine + NADH + H+ (R07618, EC 1.8.1.4). Catalysed by dihydrolipoyl dehydrogenase: lpdA (HUB94_14905), lpdA (HUB94_13605).
Alternative to steps 4-5: 2-Oxoglutarate <=> Succinyl-CoA. 2 Reduced ferredoxin + Succinyl-CoA + CO2 + 2 H+ <=> 2 Oxidized ferredoxin + 2-Oxoglutarate + CoA (R01197, EC 1.2.7.11, 1.2.7.3). Catalysed by 2-oxoglutarate/2-oxoacid ferredoxin oxidoreductase subunit alpha: HUB94_18365; 2-oxoglutarate/2-oxoacid ferredoxin oxidoreductase subunit beta: HUB94_18360.
(7) Succinyl-CoA <=> Succinate. ATP + Succinate + CoA <=> ADP + Orthophosphate + Succinyl-CoA (R00405, EC 6.2.1.5). Catalysed by succinyl-CoA synthetase alpha subunit: sucD (HUB94_18825); succinyl-CoA synthetase beta subunit: sucC (HUB94_18830).
(8) Succinate <=> Fumarate. Quinone + Succinate <=> Hydroquinone + Fumarate (R02164, EC 1.3.5.1). Catalysed by succinate dehydrogenase flavoprotein subunit: sdhA (HUB94_21320); succinate dehydrogenase iron-sulfur subunit: sdhB (HUB94_21315); succinate dehydrogenase cytochrome b subunit: HUB94_21325.
(9) Fumarate <=> (S)-Malate. (S)-Malate <=> Fumarate + H2O (R01082, EC 4.2.1.2). Catalysed by fumarate hydratase, class I: HUB94_09745; fumarate hydratase, class II: fumC (HUB94_05740).
(10) (S)-Malate => Oxaloacetate. (S)-Malate + NAD+ <=> Oxaloacetate + NADH + H+ (R00342, EC 1.1.1.37). Catalysed by malate dehydrogenase: mdh (HUB94_19780). Alternatively: (S)-Malate + Quinone <=> Oxaloacetate + Hydroquinone (R00361, EC 1.1.5.4). Catalysed by malate dehydrogenase (quinone): HUB94_25570.

[Pyruvate oxidation, pyruvate => acetyl-CoA (module M00307, complete in this genome)]
(1) Pyruvate + Thiamin diphosphate => 2-(alpha-Hydroxyethyl)thiamine diphosphate. Pyruvate + Thiamin diphosphate <=> 2-(alpha-Hydroxyethyl)thiamine diphosphate + CO2 (R00014, EC 1.2.4.1). Catalysed by pyruvate dehydrogenase E1 component subunit alpha: pdhA (HUB94_14890); pyruvate dehydrogenase E1 component subunit beta: HUB94_14895.
(2) 2-(alpha-Hydroxyethyl)thiamine diphosphate + Enzyme N6-(lipoyl)lysine <=> [Dihydrolipoyllysine-residue acetyltransferase] S-acetyldihydrolipoyllysine + Thiamin diphosphate (R03270, EC 1.2.4.1). Catalysed by pyruvate dehydrogenase E1 component subunit alpha: pdhA; pyruvate dehydrogenase E1 component subunit beta: HUB94_14895.
(3) [Dihydrolipoyllysine-residue acetyltransferase] S-acetyldihydrolipoyllysine <=> Acetyl-CoA + Enzyme N6-(dihydrolipoyl)lysine. Acetyl-CoA + Enzyme N6-(dihydrolipoyl)lysine <=> CoA + [Dihydrolipoyllysine-residue acetyltransferase] S-acetyldihydrolipoyllysine (R02569, EC 2.3.1.12). Catalysed by pyruvate dehydrogenase E2 component (dihydrolipoyllysine-residue acetyltransferase): HUB94_14900.
Alternative to steps 1-3: Pyruvate => Acetyl-CoA. Pyruvate + CoA + NAD+ <=> Acetyl-CoA + CO2 + NADH + H+ (R00209, EC 1.2.1.104). Catalysed by pyruvate dehydrogenase E1 component subunit alpha: pdhA; pyruvate dehydrogenase E1 component subunit beta: HUB94_14895; dihydrolipoyl dehydrogenase: lpdA; pyruvate dehydrogenase E2 component (dihydrolipoyllysine-residue acetyltransferase): HUB94_14900. Alternatively: 2 Reduced ferredoxin + Acetyl-CoA + CO2 + 2 H+ <=> 2 Oxidized ferredoxin + Pyruvate + CoA (R01196, EC 1.2.7.11). Catalysed by 2-oxoglutarate/2-oxoacid ferredoxin oxidoreductase subunit alpha: HUB94_18365; 2-oxoglutarate/2-oxoacid ferredoxin oxidoreductase subunit beta: HUB94_18360.
(4) Enzyme N6-(dihydrolipoyl)lysine <=> Enzyme N6-(lipoyl)lysine. Reaction R07618 (lpdA), as in step 6 of module M00009.

[Modules complete in this genome]
Citrate cycle, first carbon oxidation, oxaloacetate => 2-oxoglutarate (M00010)
Citrate cycle, second carbon oxidation, 2-oxoglutarate => oxaloacetate (M00011)
Citrate cycle (TCA cycle, Krebs cycle) (M00009)
Pyruvate oxidation, pyruvate => acetyl-CoA (M00307)
Methylcitrate cycle (M00982)
